Sulfur metabolism in unclassified Roseburia (metagenomic species pangenome msp_0539)
Subsystem of Gut microbiome atlas model msp_0539, a genome-scale metabolic model of unclassified Roseburia (metagenomic species pangenome msp_0539). It holds 6 reactions.
The model file names no subsystems; reactions are grouped by the subsystem or pathway that their identifiers have in BiGG, VMH, KEGG or MetaCyc, so a group may be only a fragment of its pathway.

1. 3'-Phospho-5'-adenylyl sulfate 3'(2')-phosphohydrolase (rxn00360), EC 3.1.3.7
   H2O + 3-phosphoadenylylsulfate => Phosphate + H+ + APS  (cytosol)

2. AMP,sulfite:(FAD) oxidoreductase (rxn11934), EC 1.8.99.2
   APS + FADH2 => FAD + AMP + Sulfite  (cytosol)

3. hydrogen-sulfide:NADP+ oxidoreductase (rxn00623), EC 1.8.1.2, 1.8.2.2
   3 NADPH + 4 H+ + Sulfite => 3 H2O + 3 NADP + H2S  (cytosol)

4. thiosulfate:cyanide sulfurtranserase (rxn01416), EC 2.8.1.1
   Sulfite + Thiocyanate => HCN + H2S2O3  (cytosol)

5. Hydrogen-sulfide:ferredoxin oxidoreductase (rxn14057), EC 1.8.7.1
   6 H+ + Sulfite + 6 Reducedferredoxin => 3 H2O + H2S + 6 Oxidizedferredoxin  (cytosol)

6. Sulfur:oxygen oxidoreductase (rxn00565), EC 1.13.11.18
   H2O + O2 + S => H+ + Sulfite  (cytosol)